(R,R)-butane-2,3-diol biosynthesis in Mycobacterium fragae

Class: Polyol metabolism. Proteins placed by automatic annotation (unreviewed entries).

Sub-pathway: (R,R)-butane-2,3-diol from pyruvate
Step 2 of 3: acetolactate decarboxylase (EC 4.1.1.5). Genes: AWC06_11035 (A0A1X1UYY8)
  (2S)-2-acetolactate + H(+) = (R)-acetoin + CO2 [RHEA:21580]
